Pathway: Other types of O-glycan biosynthesis - Micromonospora chalcea
KEGG pathway mchl00514
Organism: Micromonospora chalcea (Prokaryotes > Bacteria > Actinomycetota > Micromonospora)
Genes are placed on KEGG's reference pathway by orthology. The organism may not use every step.
Class: Metabolism > Glycan biosynthesis and metabolism

[Reactions]
  Dolichyl phosphate D-mannose + [Protein]-L-serine <=> Dolichyl phosphate + G13027 (R07620, EC 2.4.1.109). Catalysed by dolichyl-phosphate-mannose-protein mannosyltransferase: PVK74_24935.
